AGORA2 Acinetobacter guillouiae MSP4 18: CoA synthesis
Organism: Acinetobacter guillouiae MSP4 18
10 reactions and 8 genes.

1. acyl-carrier protein synthase (ACPS1), EC 2.7.8.7
   apoprotein + CoA => acyl carrier protein + H+ + adenosine 3,5-bismonophosphate(4-)  (cytosol)
   MetaNetX MNXR81542

2. 3-methyl-2-oxobutanoate hydroxymethyltransferase (MOHMT), EC 2.1.2.11
   3-methyl-2-oxobutanoate + H2O + 5,10-Methylenetetrahydrofolate => 2-Dehydropantoate + 5,6,7,8-Tetrahydrofolate  (cytosol)
   Genes: L291_RS11970
   MetaNetX MNXR3626

3. 2 dehydropantoate 2 reductase (DPRr), EC 1.1.1.169
   2-Dehydropantoate + H+ + NADPH <=> NADP+ + (R)-Pantoate  (cytosol)
   Genes: L291_RS11815 or L291_RS01090
   MetaNetX MNXR1788

4. pantothenate synthase (PANTS), EC 6.3.2.1
   beta-alanine + ATP + (R)-Pantoate => AMP + H+ + (R)-Pantothenate + Diphosphate  (cytosol)
   Genes: L291_RS11975
   MetaNetX MNXR4088

5. Pantothenate Kinase (PNTK), EC 2.7.1.33
   ATP + (R)-Pantothenate => D-4-Phosphopantothenate + ADP + H+  (cytosol)
   Genes: L291_RS15130
   Rhea 16376; KEGG R03018; MetaNetX MNXR103050

6. Phosphopantothenate-Cysteine Ligase (PPNCL3), EC 6.3.2.-, 6.3.2.5
   D-4-Phosphopantothenate + ATP + L-cysteine => N-((R)-4-Phosphopantothenoyl)-L-cysteine + AMP + H+ + Diphosphate  (cytosol)
   Genes: L291_RS11680
   Rhea 25159; KEGG R04230; MetaNetX MNXR103120

7. Phosphopantothenoylcysteine Decarboxylase (PPCDC), EC 4.1.1.36
   N-((R)-4-Phosphopantothenoyl)-L-cysteine + H+ => CO2 + Pantetheine 4-phosphate  (cytosol)
   Genes: L291_RS11680 and L291_RS11680
   Rhea 16796; KEGG R03269; MetaNetX MNXR103098

8. Phosphopantetheine Adenylyltransferase (Ec 2.7.7.3) (PTPAT)
   ATP + H+ + Pantetheine 4-phosphate => Dephospho-CoA + Diphosphate  (cytosol)
   Genes: L291_RS05505
   MetaNetX MNXR4514

9. Dephospho Coenzyme A Kinase (DPCOAK), EC 2.7.1.24
   ATP + Dephospho-CoA => ADP + CoA + H+  (cytosol)
   Genes: L291_RS08515
   Rhea 18248; KEGG R00130; MetaNetX MNXR97762

10. (R)-4-Phosphopantothenate:L-Cysteine Ligase Ec:6.3.2.5 (r0671)
   D-4-Phosphopantothenate + CTP + L-cysteine => N-((R)-4-Phosphopantothenoyl)-L-cysteine + CMP + H+ + Diphosphate  (cytosol)
   Genes: L291_RS11680
   MetaNetX MNXR4400

Genes: L291_RS08515, L291_RS11815, L291_RS01090, L291_RS11970, L291_RS11975, L291_RS15130, L291_RS11680, L291_RS05505